Adenosylcobalamin biosynthesis in Devosia enhydra

Class: Cofactor biosynthesis. Proteins placed by automatic annotation (unreviewed entries).

Sub-pathway: cob(II)yrinate a,c-diamide from precorrin-2 (aerobic route)
Step 9 of 10: hydrogenobyrinic acid a,c-diamide synthase (glutamine-hydrolyzing) (EC 6.3.5.9). Genes: cobB (SAMN02983003_1933, A0A1K2HXC1)
  hydrogenobyrinate + 2 L-glutamine + 2 ATP + 2 H2O = hydrogenobyrinate a,c-diamide + 2 L-glutamate + 2 ADP + 2 phosphate + 2 H(+) [RHEA:12544]

Sub-pathway: cob(II)yrinate a,c-diamide from sirohydrochlorin (anaerobic route)
Step 6 of 10: cobalt-precorrin-5B (C(1))-methyltransferase (EC 2.1.1.195). Genes: cbiD (SAMN02983003_1931, A0A1K2HXH7)
  Co-precorrin-5B + S-adenosyl-L-methionine = Co-precorrin-6A + S-adenosyl-L-homocysteine [RHEA:26285]

Sub-pathway: adenosylcobalamin from cob(II)yrinate a,c-diamide
Step 2 of 7: corrinoid adenosyltransferase (EC 2.5.1.17). Genes: SAMN02983003_2897 (A0A1K2I070)
  2 cob(II)yrinate a,c diamide + reduced [electron-transfer flavoprotein] + 2 ATP = 2 adenosylcob(III)yrinate a,c-diamide + 2 triphosphate + oxidized [electron-transfer flavoprotein] + 3 H(+) [RHEA:11528]
  2 cob(II)alamin + reduced [electron-transfer flavoprotein] + 2 ATP = 2 adenosylcob(III)alamin + 2 triphosphate + oxidized [electron-transfer flavoprotein] + 3 H(+) [RHEA:28671]
Step 2 of 7: corrinoid adenosyltransferase (EC 2.5.1.17). Genes: SAMN02983003_1894 (A0A1K2HXU8)
  2 cob(II)alamin + reduced [electron-transfer flavoprotein] + 2 ATP = 2 adenosylcob(III)alamin + 2 triphosphate + oxidized [electron-transfer flavoprotein] + 3 H(+) [RHEA:28671]
  2 cob(II)yrinate a,c diamide + reduced [electron-transfer flavoprotein] + 2 ATP = 2 adenosylcob(III)yrinate a,c-diamide + 2 triphosphate + oxidized [electron-transfer flavoprotein] + 3 H(+) [RHEA:11528]
Step 5 of 7: adenosylcobinamide-phosphate guanylyltransferase (EC 2.7.7.62); adenosylcobinamide kinase (EC 2.7.1.156). Genes: SAMN02983003_1937 (A0A1K2HXC9)
  adenosylcob(III)inamide phosphate + GTP + H(+) = adenosylcob(III)inamide-GDP + diphosphate [RHEA:22712]
  adenosylcob(III)inamide + ATP = adenosylcob(III)inamide phosphate + ADP + H(+) [RHEA:15769]
  adenosylcob(III)inamide + GTP = adenosylcob(III)inamide phosphate + GDP + H(+) [RHEA:15765]
Step 7 of 7: adenosylcobinamide-GDP ribazoletransferase (EC 2.7.8.26). Genes: cobS (SAMN02983003_2992, A0A1K2I243)
  alpha-ribazole + adenosylcob(III)inamide-GDP = adenosylcob(III)alamin + GMP + H(+) [RHEA:16049]
  alpha-ribazole 5'-phosphate + adenosylcob(III)inamide-GDP = adenosylcob(III)alamin 5'-phosphate + GMP + H(+) [RHEA:23560]

Not placed at a step:
Other members. Genes: SAMN02983003_1925 (A0A1K2HXB3), SAMN02983003_1929 (A0A1K2HXC0), SAMN02983003_1928 (A0A1K2HXC8), SAMN02983003_1930 (A0A1K2HXR6), SAMN02983003_1926 (A0A1K2HXY0), cobQ (SAMN02983003_1934, A0A1K2HXY9), SAMN02983003_1927 (A0A1K2HZ10), cobD (SAMN02983003_1935, A0A1K2HZ19)
